Organism: Nocardia farcinica IFM 10152. Proteins placed by automatic annotation (unreviewed entries).

Sub-pathway: phenylpyruvate from prephenate
Step 1 of 1: prephenate dehydratase (EC 4.2.1.51). Genes: pheA (NFA_1330, Q5Z3L6)
  prephenate + H(+) = 3-phenylpyruvate + CO2 + H2O [RHEA:21648]

Pathway: L-phenylalanine biosynthesis (amino-acid biosynthesis) in Nocardia farcinica IFM 10152.
